Leukocyte transendothelial migration - Sturnira hondurensis
KEGG pathway shon04670
Organism: Sturnira hondurensis (Eukaryotes > Animals > Mammals > Chiroptera)
Projected from a reference pathway through KEGG orthologs, so not all of it need apply to this organism.
Class: Organismal Systems > Immune system

Leukocyte migaration from the blood into tissues is vital for immune surveillance and inflammation. During this diapedesis of leukocytes, the leukocytes bind to endothelial cell adhesion molecules (CAM) and then migrate across the vascular endothelium. A leukocyte adherent to CAMs on the endothelial cells moves forward by leading-edge protrusion and retraction of its tail. In this process, alphaL /beta2 integrin activates through Vav1, RhoA, which subsequently activates the kinase p160ROCK. ROCK activation leads to MLC phosphorylation, resulting in retraction of the actin cytoskeleton. Moreover, Leukocytes activate endothelial cell signals that stimulate endothelial cell retraction during localized dissociation of the endothelial cell junctions. ICAM-1-mediated signals activate an endothelial cell calcium flux and PKC, which are required for ICAM-1 dependent leukocyte migration. VCAM-1 is involved in the opening of the "endothelial passage" through which leukocytes can extravasate. In this regard, VCAM-1 ligation induces NADPH oxidase activation and the production of reactive oxygen species (ROS) in a Rac-mediated manner, with subsequent activation of matrix metallopoteinases and loss of VE-cadherin-mediated adhesion.

## Interactions and regulation (reference wiring, genes placed by orthology)
- Key: -> activation, -| inhibition, => induced expression, =| repressed expression, --- binding, -+- dissociation, ..> indirect effect, -/- lost interaction, ... state change.
- RAPGEF4/RAPGEF3 -> the complex of RAP1A/RAP1B + RASSF5
- the complex of RAP1A/RAP1B + RASSF5 -> the complex of ITGB1 + ITGA4; the complex of ITGAL + ITGB2; the complex of ITGAM + ITGB2
- the complex of ITGAL + ITGB2 -> VAV2/VAV1/VAV3
- the complex of ITGAL + ITGB2 ..> PTK2B
- VAV2/VAV1/VAV3 -> RHOA
- RHOA -> ROCK1/ROCK2
- ROCK1/ROCK2 -> MYL2 group (MYL2, MYL5, MYL7, MYL9, MYL10, MYL11, 118997067 [MYL12], 118997068 [MYL12])
- PTK2B ..> VAV2/VAV1/VAV3
- VAV2/VAV1/VAV3 -> RAC2; CDC42; RAC1
- JAM3 --- the complex of ITGB2 + ITGAM
- F11R --- the complex of ITGB2 + ITGAL
- VCAM1 --- the complex of ITGB1 + ITGA4; MSN/EZR
- VCAM1 ..> PIK3CD group (PIK3CD, PIK3CB, PIK3R2, PIK3R3, PIK3R1, 118995662 [PIK3CA_B_D])
- MSN/EZR ..> ACTB/ACTG1
- PIK3CD group ..> RAC1
- RAC1 -> the complex of CYBB + CYBA + NCF2 + NCF1 + NCF4
- THY1 --- the complex of ITGAM + ITGB2
- THY1 -| ARHGAP35/ARHGAP5
- ARHGAP35/ARHGAP5 -| RHOA
- RHOA ..> PTK2; PXN; BCAR1
- ROCK1/ROCK2 -> MYL2 group (phosphorylation)
- MYL2 group -> ACTB/ACTG1
- ACTB/ACTG1 --- CTNNA1 group (CTNNA1, CTNNA3, 118982521 [CTNNA], 119000346 [CTNNA])
- CTNNA1 group --- CTNNB1
- CXCL12 --- CXCR4
- CXCR4 --- GNAI2/GNAI3/GNAI1
- CXCR4 ..> PTK2B
- GNAI2/GNAI3/GNAI1 -> PIK3CD group
- PIK3CD group -> ITK/TXK
- ITK/TXK -> VAV2/VAV1/VAV3
- JAM2 --- the complex of ITGB1 + ITGA4
- CD99/CD99L2 --- CD99/CD99L2
- PECAM1 --- CTNNB1
- PECAM1 -+- PECAM1
- PRKCA/PRKCB/PRKCG ..> PTK2; PXN; BCAR1
- RAP1A/RAP1B -| RHOA; SIPA1
- RAP1A/RAP1B --- AFDN
- CLDN7 group (CLDN7, CLDN8, CLDN17, CLDN19, CLDN1, CLDN16, CLDN14, CLDN6, CLDN9, CLDN11, CLDN20, CLDN34, CLDN3, CLDN4, CLDN15, CLDN23, CLDN10, CLDN18, CLDN25, CLDN12, CLDN5, CLDN2, OCLN, ESAM, 118992991 [CLDN], 118993062 [CLDN]) --- CLDN7 group
- CDH5 --- CTNND1; CTNNB1
- CDH5 -+- CDH5

## Genes
- PIK3CD (118986375): phosphatidylinositol 4,5-bisphosphate 3-kinase catalytic subunit delta isoform isoform X1 [K00922; EC 2.7.1.153]
- 118995662: phosphatidylinositol-4,5-bisphosphate 3-kinase catalytic subunit alpha/beta/delta [K00922; EC 2.7.1.153]
- PIK3CB (118997522): phosphatidylinositol 4,5-bisphosphate 3-kinase catalytic subunit beta isoform isoform X1 [K00922; EC 2.7.1.153]
- PLCG1 (118985484): 1-phosphatidylinositol 4,5-bisphosphate phosphodiesterase gamma-1 isoform X1 [K01116; EC 3.1.4.11]
- MMP2 (119001111): 72 kDa type IV collagenase [K01398; EC 3.4.24.24]
- MMP9 (118985553): matrix metalloproteinase-9 isoform X1 [K01403; EC 3.4.24.35]
- CTNNB1 (118976240): catenin beta-1 [K02105]
- PIK3R2 (118975178): phosphatidylinositol 3-kinase regulatory subunit beta [K02649]
- PIK3R3 (118982454): phosphatidylinositol 3-kinase regulatory subunit gamma isoform X1 [K02649]
- PIK3R1 (118998595): phosphatidylinositol 3-kinase regulatory subunit alpha isoform X1 [K02649]
- PRKCA (119003729): protein kinase C alpha type [K02677; EC 2.7.11.13]
- CXCR4 (118974799): C-X-C chemokine receptor type 4 [K04189]
- RAPGEF4 (118985700): rap guanine nucleotide exchange factor 4 isoform X1 [K04351]
- RAP1A (118982036): ras-related protein Rap-1A [K04353]
- RAC1 (118995001): ras-related C3 botulinum toxin substrate 1 isoform X1 [K04392]
- CDC42 (118977719): cell division control protein 42 homolog isoform X1 [K04393]
- MAPK12 (118988883): mitogen-activated protein kinase 12 [K04441; EC 2.7.11.24]
- MAPK11 (118988898): mitogen-activated protein kinase 11 isoform X1 [K04441; EC 2.7.11.24]
- MAPK13 (118998971): mitogen-activated protein kinase 13 [K04441; EC 2.7.11.24]
- MAPK14 (118998973): mitogen-activated protein kinase 14 isoform X1 [K04441; EC 2.7.11.24]
- RHOA (118989480): transforming protein RhoA [K04513]
- ROCK1 (118976915): rho-associated protein kinase 1 isoform X1 [K04514; EC 2.7.11.39]
- GNAI2 (118989455): guanine nucleotide-binding protein G(i) subunit alpha-2 [K04630]
- GNAI3 (118990034): guanine nucleotide-binding protein G(i) subunit alpha [K04630]
- GNAI1 (119000994): guanine nucleotide-binding protein G(i) subunit alpha-1 [K04630]
- CTNND1 (118982777): catenin delta-1 isoform X1 [K05690]
- 118982521: catenin alpha-2 [K05691]
- CTNNA1 (118997606): catenin alpha-1 [K05691]
- CTNNA3 (118998485): catenin alpha-3 [K05691]
- 119000346: catenin alpha-2-like [K05691]
- ACTB (118995015): actin, cytoplasmic 1 [K05692]
- ACTG1 (119002891): actin, cytoplasmic 2 [K05692]
- ACTN4 (118976344): alpha-actinin-4 isoform X1 [K05699]
- ACTN1 (118976594): alpha-actinin-1 isoform X1 [K05699]
- 118998950: alpha-actinin-4-like [K05699]
- VCL (118993501): vinculin isoform X1 [K05700]
- AFDN (118998349): afadin isoform X1 [K05702]
- ITGAL (118997404): integrin alpha-L isoform X1 [K05718]
- ITGB1 (118991564): integrin beta-1 [K05719]
- PTK2 (118988708): focal adhesion kinase 1 isoform X1 [K05725; EC 2.7.10.2]
- BCAR1 (118999214): breast cancer anti-estrogen resistance protein 1 isoform X1 [K05726]
- VAV2 (118980066): guanine nucleotide exchange factor VAV2 isoform X1 [K05730]
- VAV1 (118984571): proto-oncogene vav isoform X1 [K05730]
- VAV3 (118990068): guanine nucleotide exchange factor VAV3 [K05730]
- ARHGAP35 (118996042): glucocorticoid receptor DNA-binding factor 1 [K05732]
- PXN (118991171): paxillin [K05760]
- MSN (118986932): moesin [K05763]
- PLCG2 (118983037): 1-phosphatidylinositol 4,5-bisphosphate phosphodiesterase gamma-2 isoform X1 [K05859; EC 3.1.4.11]
- PTK2B (118984359): protein-tyrosine kinase 2-beta isoform X1 [K05871; EC 2.7.10.2]
- CLDN7 (118974735): claudin-7 [K06087]
- CLDN8 (118975637): claudin-8 [K06087]
- CLDN17 (118975639): claudin-17 [K06087]
- CLDN19 (118977626): claudin-19 [K06087]
- CLDN1 (118982009): claudin-1 [K06087]
- CLDN16 (118982088): claudin-16 isoform X1 [K06087]
- CLDN14 (118983295): claudin-14 [K06087]
- CLDN6 (118985089): claudin-6 [K06087]
- CLDN9 (118985090): claudin-9 [K06087]
- CLDN11 (118987411): claudin-11 [K06087]
- CLDN20 (118991973): claudin-20 [K06087]
- CLDN34 (118992190): claudin-34 [K06087]
- CLDN3 (118992798): claudin-3 [K06087]
- CLDN4 (118992800): claudin-4 [K06087]
- CLDN15 (118992842): claudin-15 [K06087]
- 118992991: putative claudin-24 [K06087]
- 118993062: claudin-22-like [K06087]
- CLDN23 (118993123): claudin-23 [K06087]
- CLDN10 (118994800): claudin-10 isoform X1 [K06087]
- CLDN18 (118997535): claudin-18 isoform X1 [K06087]
- CLDN25 (119000585): putative claudin-25 [K06087]
- CLDN12 (119000961): claudin-12 [K06087]
- CLDN5 (119001859): claudin-5 [K06087]
- CLDN2 (119002037): claudin-2 [K06087]
- OCLN (118976545): occludin [K06088]
- F11R (118979080): junctional adhesion molecule 1 [K06089]
- VASP (118995549): vasodilator-stimulated phosphoprotein isoform X1 [K06274]
- ITGAM (118978279): integrin alpha-M isoform X1 [K06461]
- ITGB2 (119000253): integrin beta-2 [K06464]
- PECAM1 (119003794): platelet/endothelial cell adhesion molecule [K06471]
- ITGA4 (118985637): integrin alpha-4 [K06483]
- THY1 (119001929): thy-1 membrane glycoprotein [K06514]
- CD99 (118974309): CD99 antigen [K06520]
- CD99L2 (118996376): CD99 antigen [K06520]
- VCAM1 (118990627): vascular cell adhesion molecule 1 [K06527]
- CDH5 (118983905): cadherin-5 [K06533]
- JAM2 (119000218): junctional adhesion molecule 2 [K06735]
- JAM3 (118981523): junctional adhesion molecule 3 [K06785]
- ESAM (118981435): endothelial cell adhesion molecule [K06787]
- PTPN11 (118991117): tyrosine-protein phosphatase non-receptor type 11 isoform X1 [K07293; EC 3.1.3.48]
- ITK (118986110): tyrosine-protein kinase ITK/TSK [K07363; EC 2.7.10.2]
- RAP1B (118989371): ras-related protein Rap-1b [K07836]
- RAC2 (119002327): ras-related C3 botulinum toxin substrate 2 [K07860]
- RHOH (118999625): Ras homolog gene family, member H [K07873]
- EZR (118994417): ezrin [K08007]
- CYBA (118982972): cytochrome b-245, alpha polypeptide [K08009]
- NCF2 (118979123): neutrophil cytosolic factor 2 [K08010]
- NCF1 (118984026): neutrophil cytosolic factor 1 [K08011]
- NCF4 (119002359): neutrophil cytosolic factor 4 [K08012]
- SIPA1 (118991734): signal-induced proliferation-associated protein 1 [K08013]
- RAPGEF3 (118997444): rap guanine nucleotide exchange factor 3 isoform X1 [K08014]
- RASSF5 (119001649): ras association domain-containing protein 5 isoform X1 [K08015]
- TXK (118978608): tyrosine-protein kinase TXK isoform X1 [K08016; EC 2.7.10.2]
- CXCL12 (118979932): stromal cell-derived factor 1 isoform X1 [K10031]
- MYL2 (118991347): myosin regulatory light chain 2 [K10351]
- MYL5 (118988104): myosin light chain 5 [K12753]
- MYL7 (118983463): myosin regulatory light chain 7 [K12754]
- MYL9 (118985434): myosin regulatory light polypeptide 9 [K12755]
- MYL10 (118992777): myosin regulatory light chain 10 [K12756]
- 118997067: myosin regulatory light polypeptide 9 isoform X1 [K12757]
- 118997068: myosin regulatory light chain 12B-like [K12757]
- MYL11 (119000459): myosin regulatory light chain 2, skeletal muscle isoform isoform X1 [K12758]
- ARHGAP5 (118989920): Rho GTPase-activating protein 5 [K13709]
- ROCK2 (118988767): rho-associated protein kinase 2 isoform X1 [K17388; EC 2.7.11.39]
- PRKCB (119004000): protein kinase C beta type isoform X1 [K19662; EC 2.7.11.13]
- PRKCG (118986634): protein kinase C gamma type isoform X1 [K19663; EC 2.7.11.13]
- CYBB (118996254): NADPH oxidase 2 [K21421; EC 1.-.-.-]
